Phospholipid metabolism in Paenibacillus algorifonticola

Class: Lipid metabolism. Proteins placed by automatic annotation (unreviewed entries).

Member: acyl phosphate:glycerol-3-phosphate acyltransferase (EC 2.3.1.275). Genes: plsY (SAMN04487969_10981, A0A1I2EFI5)
  an acyl phosphate + sn-glycerol 3-phosphate = a 1-acyl-sn-glycero-3-phosphate + phosphate [RHEA:34075]
Member: phosphate acyltransferase (EC 2.3.1.274). Genes: plsX (SAMN04487969_101374, A0A1I1Y8Q2)
  a fatty acyl-[ACP] + phosphate = an acyl phosphate + holo-[ACP] [RHEA:42292]
